Organism: Mus musculus (translated from human by orthology)

Regulation collected from pathway and interaction resources:
Foxp3 (Forkhead box protein P3) regulates transcription of [this gene product] [HTRIdb; PMID 20554955]

Target: Foxb1
Identifier: Q64732
Protein name: Forkhead box protein B1